MapMan bin: Carbohydrate metabolism > galactose metabolism
Species: Ananas comosus
Database: MapMan bin assignment (PLAZA 5.0)
Identifier: 3.7
Parent bin: Carbohydrate metabolism
Child terms with annotated genes: Carbohydrate metabolism > galactose metabolism > D-galactokinase (2)

Carbohydrate metabolism > galactose metabolism > D-galactokinase (2):
- LOC109708363 (galactokinase-like)
- LOC109718842 (galactokinase-like)
